One subsystem of AGORA2 Actinomyces europaeus ACS 120 V Col10b, a genome-scale metabolic model of Actinomyces europaeus ACS 120 V Col10b, version 2.01: 123 reactions and 16 genes.

1. myristoyl-1-acylglycerol-3-phosphate O-acyltransferase, EC 2.3.1.51
   1-tetradecanoyl-sn-glycerol 3-phosphate + Tetradecanoyl-CoA (n-C14:0CoA) => Coenzyme A + 1,2-ditetradecanoyl-sn-glycerol 3-phosphate  (cytosol)
   Genes: HMPREF9238_RS00560 or HMPREF9238_RS08090

2. CDP-diacylglycerol synthetase (n-C14:0), EC 2.7.7.41
   CTP + proton + 1,2-ditetradecanoyl-sn-glycerol 3-phosphate => CDP-1,2-ditetradecanoylglycerol + Diphosphate  (cytosol)
   Genes: HMPREF9238_RS08260

3. Phosphatidylglycerol synthase (n-C14:0), EC 2.7.8.5
   CDP-1,2-ditetradecanoylglycerol + Glycerol 3-phosphate => CMP + proton + Phosphatidylglycerophosphate (ditetradecanoyl, n-C14:0)  (cytosol)
   Genes: HMPREF9238_RS01705 or HMPREF9238_RS00805

4. palmitoyl-1-acylglycerol-3-phosphate O-acyltransferase, EC 2.3.1.51
   1-hexadecanoyl-sn-glycerol 3-phosphate + Palmitoyl-CoA (n-C16:0CoA) => Coenzyme A + 1,2-dihexadecanoyl-sn-glycerol 3-phosphate  (cytosol)
   Genes: HMPREF9238_RS00560 or HMPREF9238_RS08090

5. CDP-diacylglycerol synthetase (n-C16:0), EC 2.7.7.41
   CTP + proton + 1,2-dihexadecanoyl-sn-glycerol 3-phosphate => CDP-1,2-dihexadecanoylglycerol + Diphosphate  (cytosol)
   Genes: HMPREF9238_RS08260

6. Phosphatidylglycerol synthase (n-C16:0), EC 2.7.8.5
   CDP-1,2-dihexadecanoylglycerol + Glycerol 3-phosphate => CMP + proton + Phosphatidylglycerophosphate (dihexadecanoyl, n-C16:0)  (cytosol)
   Genes: HMPREF9238_RS00805 or HMPREF9238_RS01705

7. anteisopentadecanoyl-1-acylglycerol-3-phosphate O-acyltransferase, EC 2.3.1.51
   1-anteisopentadecanoyl-sn-glycerol 3-phosphate (12-methyl-tetradecanoyl, anteiso-C15) + fa4coa,Anteiso-C15:0 CoA Anteisopentadecanoyl-CoA => Coenzyme A + proton + 1,2-dianteisopentadecanoyl-sn-glycerol 3-phosphate (12-methyl-tetradecanoyl, anteiso-C15)  (cytosol)
   Genes: HMPREF9238_RS00560 or HMPREF9238_RS08090

8. anteisopentadecanoyl-phosphatidate cytidylyltransferase, EC 2.7.7.41
   CTP + proton + 1,2-dianteisopentadecanoyl-sn-glycerol 3-phosphate (12-methyl-tetradecanoyl, anteiso-C15) => CDP-1,2-dianteisopentadecanoylglycerol (12-methyl-tetradecanoyl, anteiso-C15) + Diphosphate  (cytosol)
   Genes: HMPREF9238_RS08260

9. anteisopentadecanoyl-CDPdiacylglycerolsn-glycerol-3-phosphate 3-phosphatidyltransferase, EC 2.7.8.5
   CDP-1,2-dianteisopentadecanoylglycerol (12-methyl-tetradecanoyl, anteiso-C15) + Glycerol 3-phosphate => CMP + proton + Phosphatidylglycerophosphate (12-methyl-tetradecanoyl, anteiso-C15)  (cytosol)
   Genes: HMPREF9238_RS00805 or HMPREF9238_RS01705

10. isotetradecanoyl-1-acylglycerol-3-phosphate O-acyltransferase, EC 2.3.1.51
   1-isotetradecanoyl-sn-glycerol 3-phosphate (12-methyl-tridecanoyl, iso-C14) + fa1coa,Iso-C14:0 CoA Isotetradecanoyl-CoA => Coenzyme A + proton + 1,2-diisotetradecanoyl-sn-glycerol 3-phosphate (12-methyl-tridecanoyl, iso-C14)  (cytosol)
   Genes: HMPREF9238_RS00560 or HMPREF9238_RS08090

11. isotetradecanoyl-phosphatidate cytidylyltransferase, EC 2.7.7.41
   CTP + proton + 1,2-diisotetradecanoyl-sn-glycerol 3-phosphate (12-methyl-tridecanoyl, iso-C14) => CDP-1,2-diisotetradecanoylglycerol (12-methyl-tridecanoyl, iso-C14) + Diphosphate  (cytosol)
   Genes: HMPREF9238_RS08260

12. isotetradecanoyl-CDPdiacylglycerolsn-glycerol-3-phosphate 3-phosphatidyltransferase, EC 2.7.8.5
   CDP-1,2-diisotetradecanoylglycerol (12-methyl-tridecanoyl, iso-C14) + Glycerol 3-phosphate => CMP + proton + Phosphatidylglycerophosphate (12-methyltridecanoyl, iso-C14)  (cytosol)
   Genes: HMPREF9238_RS01705 or HMPREF9238_RS00805

13. isopentadecanoyl-1-acylglycerol-3-phosphate O-acyltransferase, EC 2.3.1.51
   1-isopentadecanoyl-sn-glycerol 3-phosphate (13-methyl-tetradecanoyl, iso-C15) + fa3coa,Iso-C15:0 CoA Isopentadecanoyl-CoA => Coenzyme A + proton + 1,2-diisopentadecanoyl-sn-glycerol 3-phosphate (13-methyl-tetradecanoyl, iso-C15)  (cytosol)
   Genes: HMPREF9238_RS00560 or HMPREF9238_RS08090

14. isopentadecanoyl-phosphatidate cytidylyltransferase, EC 2.7.7.41
   CTP + proton + 1,2-diisopentadecanoyl-sn-glycerol 3-phosphate (13-methyl-tetradecanoyl, iso-C15) => CDP-1,2-diisopentadecanoylglycerol (13-methyl-tetradecanoyl, iso-C15) + Diphosphate  (cytosol)
   Genes: HMPREF9238_RS08260

15. isopentadecanoyl-CDPdiacylglycerolsn-glycerol-3-phosphate 3-phosphatidyltransferase, EC 2.7.8.5
   CDP-1,2-diisopentadecanoylglycerol (13-methyl-tetradecanoyl, iso-C15) + Glycerol 3-phosphate => CMP + proton + Phosphatidylglycerophosphate (13-methyltetradecanoyl, iso-C15)  (cytosol)
   Genes: HMPREF9238_RS00805 or HMPREF9238_RS01705

16. isohexadecanoyl-1-acylglycerol-3-phosphate O-acyltransferase, EC 2.3.1.51
   1-isohexadecanoyl-sn-glycerol 3-phosphate (14-methyl-pentadecanoyl, iso-C16) + fa6coa,Iso-C16:0 CoA Isohexadecanoyl-CoA => Coenzyme A + proton + 1,2-diisohexadecanoyl-sn-glycerol 3-phosphate (14-methyl-pentadecanoyl, iso-C16)  (cytosol)
   Genes: HMPREF9238_RS00560 or HMPREF9238_RS08090

17. isohexadecanoyl-phosphatidate cytidylyltransferase, EC 2.7.7.41
   CTP + proton + 1,2-diisohexadecanoyl-sn-glycerol 3-phosphate (14-methyl-pentadecanoyl, iso-C16) => CDP-1,2-diisohexadecanoylglycerol (14-methyl-pentadecanoyl, iso-C16) + Diphosphate  (cytosol)
   Genes: HMPREF9238_RS08260

18. isohexadecanoyl-CDPdiacylglycerolsn-glycerol-3-phosphate 3-phosphatidyltransferase, EC 2.7.8.5
   CDP-1,2-diisohexadecanoylglycerol (14-methyl-pentadecanoyl, iso-C16) + Glycerol 3-phosphate => CMP + proton + Phosphatidylglycerophosphate (14-methylpentadecanoyl, iso-C16)  (cytosol)
   Genes: HMPREF9238_RS01705 or HMPREF9238_RS00805

19. 1-tetradecanoyl-sn-glycerol 3-phosphate O-acyltransferase (n-C12:0), EC 2.3.1.51
   1-acyl-sn-glycerol 3-phosphate(2-) + Dodecanoyl-ACP (n-C12:0ACP) => acyl carrier protein + 1,2-didodecanoyl-sn-glycerol 3-phosphate  (cytosol)
   Genes: HMPREF9238_RS00560 or HMPREF9238_RS08090

20. 2-methylbutanoyl-CoA[acyl-carrier-protein] transferase, EC 2.3.1.180
   2-methylbutanoyl-CoA(4-) + acyl carrier protein <=> 2-methylbutanoyl-ACP,2-methylbutyryl-ACP + Coenzyme A  (cytosol)

21. 14-methyl-hexa-decanoyl-ACP[acyl-carrier-protein] transferase, EC 2.3.1.180
   14-methyl-hexa-decanoyl-ACP + Coenzyme A <=> acyl carrier protein + fa12coa,Anteiso-C17:0 CoA Anteisoheptadecanoyl-CoA  (cytosol)

22. 15-methyl-hexa-decanoyl-ACP[acyl-carrier-protein] transferase, EC 2.3.1.180
   15-methyl-hexa-decanoyl-ACP + Coenzyme A <=> acyl carrier protein + fa11coa, Iso-C17:0 CoA Isoheptadecanoyl-CoA  (cytosol)

23. 3-methylbutanoyl-CoA[acyl-carrier-protein] transferase, EC 2.3.1.180
   acyl carrier protein + Isovaleryl-CoA <=> 3-methylbutanoyl-ACP,isovaleryl-ACP + Coenzyme A  (cytosol)

24. stearyl-ACP[acyl-carrier-protein] transferase, EC 2.3.1.180
   Coenzyme A + Octadecanoyl-ACP (n-C18:0ACP) <=> acyl carrier protein + Stearoyl-CoA (n-C18:0CoA)  (cytosol)

25. stearoyl-1-acylglycerol-3-phosphate O-acyltransferase, EC 2.3.1.51
   1-octadecanoyl-sn-glycerol 3-phosphate + Stearoyl-CoA (n-C18:0CoA) => Coenzyme A + 1,2-dioctadecanoyl-sn-glycerol 3-phosphate  (cytosol)
   Genes: HMPREF9238_RS00560 or HMPREF9238_RS08090

26. CDP-diacylglycerol synthetase (n-C18:0), EC 2.7.7.41
   CTP + proton + 1,2-dioctadecanoyl-sn-glycerol 3-phosphate => CDP-1,2-dioctadecanoylglycerol + Diphosphate  (cytosol)
   Genes: HMPREF9238_RS08260

27. Phosphatidylglycerol synthase (n-C18:0), EC 2.7.8.5
   CDP-1,2-dioctadecanoylglycerol + Glycerol 3-phosphate => CMP + proton + Phosphatidylglycerophosphate (dioctadecanoyl, n-C18:0)  (cytosol)
   Genes: HMPREF9238_RS01705 or HMPREF9238_RS00805

28. phosphatidylglycerol phosphate phosphatase (n-C18:0), EC 3.1.3.27
   Water + Phosphatidylglycerophosphate (dioctadecanoyl, n-C18:0) => Phosphatidylglycerol (dioctadecanoyl, n-C18:0) + hydrogenphosphate  (cytosol)

29. stearoyl-cardiolipin synthase, EC 2.7.8.-
   2 Phosphatidylglycerol (dioctadecanoyl, n-C18:0) <=> cardiolipin (tetraoctadecanoyl, n-C18:0) + Glycerol  (cytosol)
   Genes: HMPREF9238_RS07845

30. myristoyl-cardiolipin synthase, EC 2.7.8.-
   2 Phosphatidylglycerol (ditetradecanoyl, n-C14:0) <=> cardiolipin (tetratetradecanoyl, n-C14:0) + Glycerol  (cytosol)
   Genes: HMPREF9238_RS07845

31. palmitoyl-cardiolipin synthase, EC 2.7.8.-
   2 Phosphatidylglycerol (dihexadecanoyl, n-C16:0) <=> cardiolipin (tetrahexadecanoyl, n-C16:0) + Glycerol  (cytosol)
   Genes: HMPREF9238_RS07845

32. anteisopentadecanoyl-cardiolipin synthase, EC 2.7.8.-
   2 Phosphatidylglycerol (12-methyl-tetradecanoyl, anteiso-C15) <=> cardiolipin (12-methyl-tetradecanoyl, anteiso-C15) + Glycerol  (cytosol)
   Genes: HMPREF9238_RS07845

33. anteisoheptadecanoyl-cardiolipin synthase, EC 2.7.8.-
   2 Phosphatidylglycerol (14-methyl-hexadecanoyl, anteiso-C17) <=> cardiolipin (14-methyl-hexadecanoyl, anteiso-C17) + Glycerol  (cytosol)
   Genes: HMPREF9238_RS07845

34. isotetradecanoyl-cardiolipin synthase, EC 2.7.8.-
   2 Phosphatidylglycerol (12-methyltridecanoyl, iso-C14) <=> cardiolipin (12-methyl-tridecanoyl, iso-C14) + Glycerol  (cytosol)
   Genes: HMPREF9238_RS07845

35. isopentadecanoyl-cardiolipin synthase, EC 2.7.8.-
   2 Phosphatidylglycerol (13-methyltetradecanoyl, iso-C15) <=> cardiolipin (13-methyl-tetradecanoyl, iso-C15) + Glycerol  (cytosol)
   Genes: HMPREF9238_RS07845

36. isohexadecanoyl-cardiolipin synthase, EC 2.7.8.-
   2 Phosphatidylglycerol (14-methylpentadecanoyl, iso-C16) <=> cardiolipin (14-methyl-pentadecanoyl, iso-C16) + Glycerol  (cytosol)
   Genes: HMPREF9238_RS07845

37. isoheptadecanoyl-cardiolipin synthase, EC 2.7.8.-
   2 Phosphatidylglycerol (15-methyl-hexadecanoyl, iso-C17) <=> cardiolipin (15-methyl-hexadecanoyl, iso-C17) + Glycerol  (cytosol)
   Genes: HMPREF9238_RS07845

38. Glycerol Kinase, EC 2.7.1.30
   ATP + Glycerol => ADP + Glycerol 3-phosphate + proton  (cytosol)
   Genes: HMPREF9238_RS06915

39. glycerol-3-phosphate acyltransferase (C18:0), EC 2.3.1.15
   Glycerol 3-phosphate + Octadecanoyl-ACP (n-C18:0ACP) => 1-octadecanoyl-sn-glycerol 3-phosphate + acyl carrier protein  (cytosol)

40. 1-octadecanoyl-sn-glycerol 3-phosphate O-acyltransferase (n-C18:0), EC 2.3.1.51
   1-octadecanoyl-sn-glycerol 3-phosphate + Octadecanoyl-ACP (n-C18:0ACP) => acyl carrier protein + 1,2-dioctadecanoyl-sn-glycerol 3-phosphate  (cytosol)
   Genes: HMPREF9238_RS00560 or HMPREF9238_RS08090

41. Lysophospholipase L1 (2-acylglycerophosphotidate, n-C18:0), EC 3.1.1.5
   1-octadecanoyl-sn-glycerol 3-phosphate + Water => Glycerol 3-phosphate + proton + octadecanoate (n-C18:0)  (cytosol)
   Genes: HMPREF9238_RS03935 or HMPREF9238_RS04350

42. anteisoheptadecanoyl-glycerol-3-phosphate O-acyltransferase, EC 2.3.1.15
   fa12coa,Anteiso-C17:0 CoA Anteisoheptadecanoyl-CoA + Glycerol 3-phosphate => 1-anteisoheptadecanoyl-sn-glycerol 3-phosphate (14-methyl-hexadecanoyl, anteiso-C17) + Coenzyme A  (cytosol)

43. anteisoheptadecanoyl-1-acylglycerol-3-phosphate O-acyltransferase, EC 2.3.1.51
   1-anteisoheptadecanoyl-sn-glycerol 3-phosphate (14-methyl-hexadecanoyl, anteiso-C17) + fa12coa,Anteiso-C17:0 CoA Anteisoheptadecanoyl-CoA => Coenzyme A + 1,2-dianteisoheptadecanoyl-sn-glycerol 3-phosphate (14-methyl-hexadecanoyl, anteiso-C17)  (cytosol)
   Genes: HMPREF9238_RS08090 or HMPREF9238_RS00560

44. anteisoheptadecanoyl-phosphatidate cytidylyltransferase, EC 2.7.7.41
   CTP + proton + 1,2-dianteisoheptadecanoyl-sn-glycerol 3-phosphate (14-methyl-hexadecanoyl, anteiso-C17) => CDP-1,2-dianteisoheptadecanoylglycerol (14-methyl-hexadecanoyl, anteiso-C17) + Diphosphate  (cytosol)
   Genes: HMPREF9238_RS08260

45. anteisoheptadecanoyl-CDPdiacylglycerolsn-glycerol-3-phosphate 3-phosphatidyltransferase, EC 2.7.8.5
   CDP-1,2-dianteisoheptadecanoylglycerol (14-methyl-hexadecanoyl, anteiso-C17) + Glycerol 3-phosphate => CMP + proton + Phosphatidylglycerophosphate (14-methyl-hexadecanoyl, anteiso-C17)  (cytosol)
   Genes: HMPREF9238_RS00805 or HMPREF9238_RS01705

46. anteisoheptadecanoyl-Phosphatidylglycerophosphate phosphohydrolase, EC 3.1.3.27
   Water + Phosphatidylglycerophosphate (14-methyl-hexadecanoyl, anteiso-C17) => Phosphatidylglycerol (14-methyl-hexadecanoyl, anteiso-C17) + hydrogenphosphate  (cytosol)

47. anteisoheptadecanoyl-CDPdiacylglycerol-serine O-phosphatidyltransferase, EC 2.7.8.8
   CDP-1,2-dianteisoheptadecanoylglycerol (14-methyl-hexadecanoyl, anteiso-C17) + L-serine => CMP + proton + Phosphatidylserine (14-methyl-hexadecanoyl, anteiso-C17)  (cytosol)

48. anteisoheptadecanoyl-phosphatidylserine decarboxylase, EC 4.1.1.65
   proton + Phosphatidylserine (14-methyl-hexadecanoyl, anteiso-C17) => Carbon dioxide + Phosphatidylethanolamine (14-methyl-hexadecanoyl, anteiso-C17)  (cytosol)

49. isoheptadecanoyl-glycerol-3-phosphate O-acyltransferase, EC 2.3.1.15
   Glycerol 3-phosphate + fa11coa, Iso-C17:0 CoA Isoheptadecanoyl-CoA => 1-isoheptadecanoyl-sn-glycerol 3-phosphate (15-methyl-hexadecanoyl, iso-C17) + Coenzyme A  (cytosol)

50. isoheptadecanoyl-1-acylglycerol-3-phosphate O-acyltransferase, EC 2.3.1.51
   1-isoheptadecanoyl-sn-glycerol 3-phosphate (15-methyl-hexadecanoyl, iso-C17) + fa11coa, Iso-C17:0 CoA Isoheptadecanoyl-CoA => Coenzyme A + 1,2-diisoheptadecanoyl-sn-glycerol 3-phosphate (15-methyl-hexadecanoyl, iso-C17)  (cytosol)
   Genes: HMPREF9238_RS08090 or HMPREF9238_RS00560

51. isoheptadecanoyl-phosphatidate cytidylyltransferase, EC 2.7.7.41
   CTP + proton + 1,2-diisoheptadecanoyl-sn-glycerol 3-phosphate (15-methyl-hexadecanoyl, iso-C17) => CDP-1,2-diisoheptadecanoylglycerol (15-methyl-hexadecanoyl, iso-C17) + Diphosphate  (cytosol)
   Genes: HMPREF9238_RS08260

52. isoheptadecanoyl-CDPdiacylglycerolsn-glycerol-3-phosphate 3-phosphatidyltransferase, EC 2.7.8.5
   CDP-1,2-diisoheptadecanoylglycerol (15-methyl-hexadecanoyl, iso-C17) + Glycerol 3-phosphate => CMP + proton + Phosphatidylglycerophosphate (15-methyl-hexadecanoyl, iso-C17)  (cytosol)
   Genes: HMPREF9238_RS00805 or HMPREF9238_RS01705

53. isoheptadecanoyl-Phosphatidylglycerophosphate phosphohydrolase, EC 3.1.3.27
   Water + Phosphatidylglycerophosphate (15-methyl-hexadecanoyl, iso-C17) => Phosphatidylglycerol (15-methyl-hexadecanoyl, iso-C17) + hydrogenphosphate  (cytosol)

54. isoheptadecanoyl-CDPdiacylglycerol-serine O-phosphatidyltransferase, EC 2.7.8.8
   CDP-1,2-diisoheptadecanoylglycerol (15-methyl-hexadecanoyl, iso-C17) + L-serine => CMP + proton + Phosphatidylserine (15-methyl-hexadecanoyl, iso-C17)  (cytosol)

55. isoheptadecanoyl-phosphatidylserine decarboxylase, EC 4.1.1.65
   proton + Phosphatidylserine (15-methyl-hexadecanoyl, iso-C17) => Carbon dioxide + Phosphatidylethanolamine (15-methyl-hexadecanoyl, iso-C17)  (cytosol)

56. glycerol-3-phosphate cytidylyltransferase, EC 2.7.7.39
   CTP + Glycerol 3-phosphate + proton => CDPglycerol + Diphosphate  (cytosol)

57. Glycerol-3-Phosphate Dehydrogenase (NAD), EC 1.1.1.94
   Glycerol 3-phosphate + Nicotinamide adenine dinucleotide <=> Dihydroxyacetone phosphate + proton + Nicotinamide adenine dinucleotide - reduced  (cytosol)
   Genes: HMPREF9238_RS03030 or HMPREF9238_RS07535

58. glycerol-3-phosphate dehydrogenase (NADP), EC 1.1.1.94
   Glycerol 3-phosphate + Nicotinamide adenine dinucleotide phosphate => Dihydroxyacetone phosphate + proton + Nicotinamide adenine dinucleotide phosphate - reduced  (cytosol)
   Genes: HMPREF9238_RS07535 or HMPREF9238_RS03030

59. glycerol-3-phosphate dehydrogenase (ubiquinone-8), EC 1.1.99.5
   Glycerol 3-phosphate + Ubiquinone-8 => Dihydroxyacetone phosphate + Ubiquinol-8  (cytosol)
   Genes: HMPREF9238_RS06910 and HMPREF9238_RS06905

60. glycerol-3-phosphate dehydrogenase (menaquinone-8), EC 1.1.99.5
   Glycerol 3-phosphate + Menaquinone 8 => Dihydroxyacetone phosphate + Menaquinol 8  (cytosol)
   Genes: HMPREF9238_RS06910 and HMPREF9238_RS06905

61. glycerol-3-phosphate dehydrogenase (demethylmenaquinone-8), EC 1.1.99.5
   2-Demethylmenaquinone 8 + Glycerol 3-phosphate => 2-Demethylmenaquinol 8 + Dihydroxyacetone phosphate  (cytosol)
   Genes: HMPREF9238_RS06905 and HMPREF9238_RS06910

62. glycerol 3 phosphate dehydrogenase FAD irreversible
   Flavin adenine dinucleotide oxidized + Glycerol 3-phosphate => Dihydroxyacetone phosphate + Flavin adenine dinucleotide reduced  (cytosol)
   Genes: HMPREF9238_RS06905 or HMPREF9238_RS06910

63. Phosphatidylglycerol synthase (n-C12:0), EC 2.7.8.5
   CDP-1,2-didodecanoylglycerol + Glycerol 3-phosphate => CMP + proton + Phosphatidylglycerophosphate (didodecanoyl, n-C12:0)  (cytosol)
   Genes: HMPREF9238_RS01705 or HMPREF9238_RS00805

64. Phosphatidylglycerol synthase (n-C14:1), EC 2.7.8.5
   CDP-1,2-ditetradec-7-enoylglycerol + Glycerol 3-phosphate => CMP + proton + Phosphatidylglycerophosphate (ditetradec-7-enoyl, n-C14:1)  (cytosol)
   Genes: HMPREF9238_RS00805 or HMPREF9238_RS01705

65. Phosphatidylglycerol synthase (n-C16:1), EC 2.7.8.5
   CDP-1,2-dihexadec-9-enoylglycerol + Glycerol 3-phosphate => CMP + proton + Phosphatidylglycerophosphate (dihexadec-9-enoyl, n-C16:1)  (cytosol)
   Genes: HMPREF9238_RS01705 or HMPREF9238_RS00805

66. Phosphatidylglycerol synthase (n-C18:1), EC 2.7.8.5
   CDP-1,2-dioctadec-11-enoylglycerol + Glycerol 3-phosphate => CMP + proton + Phosphatidylglycerophosphate (dioctadec-11-enoyl, n-C18:1)  (cytosol)
   Genes: HMPREF9238_RS00805 or HMPREF9238_RS01705

67. Phosphatidylserine syntase (n-C18:0), EC 2.7.8.8
   CDP-1,2-dioctadecanoylglycerol + L-serine => CMP + proton + phosphatidylserine (dioctadecanoyl, n-C18:0)  (cytosol)

68. Phosphatidylserine decarboxylase (n-C18:0), EC 4.1.1.65
   proton + phosphatidylserine (dioctadecanoyl, n-C18:0) => Carbon dioxide + phosphatidylethanolamine (dioctadecanoyl, n-C18:0)  (cytosol)

69. CDP-diacylglycerol synthetase (n-C12:0), EC 2.7.7.41
   CTP + proton + 1,2-didodecanoyl-sn-glycerol 3-phosphate => CDP-1,2-didodecanoylglycerol + Diphosphate  (cytosol)
   Genes: HMPREF9238_RS08260

70. 1-tetradecanoyl-sn-glycerol 3-phosphate O-acyltransferase (n-C14:0), EC 2.3.1.51
   1-tetradecanoyl-sn-glycerol 3-phosphate + Myristoyl-ACP (n-C14:0ACP) => acyl carrier protein + 1,2-ditetradecanoyl-sn-glycerol 3-phosphate  (cytosol)
   Genes: HMPREF9238_RS00560 or HMPREF9238_RS08090

71. 1-tetradec-7-enoyl-sn-glycerol 3-phosphate O-acyltransferase (n-C14:1), EC 2.3.1.51
   1-tetradec-7-enoyl-sn-glycerol 3-phosphate + cis-tetradec-7-enoyl-[acyl-carrier protein] (n-C14:1) => acyl carrier protein + 1,2-ditetradec-7-enoyl-sn-glycerol 3-phosphate  (cytosol)
   Genes: HMPREF9238_RS08090 or HMPREF9238_RS00560

72. CDP-diacylglycerol synthetase (n-C14:1), EC 2.7.7.41
   CTP + proton + 1,2-ditetradec-7-enoyl-sn-glycerol 3-phosphate => CDP-1,2-ditetradec-7-enoylglycerol + Diphosphate  (cytosol)
   Genes: HMPREF9238_RS08260

73. 1-hexadecanoyl-sn-glycerol 3-phosphate O-acyltransferase (n-C16:0), EC 2.3.1.51
   1-hexadecanoyl-sn-glycerol 3-phosphate + Palmitoyl-ACP (n-C16:0ACP) => acyl carrier protein + 1,2-dihexadecanoyl-sn-glycerol 3-phosphate  (cytosol)
   Genes: HMPREF9238_RS08090 or HMPREF9238_RS00560

74. 1-hexadec-7-enoyl-sn-glycerol 3-phosphate O-acyltransferase (n-C16:1), EC 2.3.1.51
   1-hexadec-9-enoyl-sn-glycerol 3-phosphate + cis-hexadec-9-enoyl-[acyl-carrier protein] (n-C16:1) => acyl carrier protein + 1,2-dihexadec-9-enoyl-sn-glycerol 3-phosphate  (cytosol)
   Genes: HMPREF9238_RS08090 or HMPREF9238_RS00560

75. CDP-diacylglycerol synthetase (n-C16:1), EC 2.7.7.41
   CTP + proton + 1,2-dihexadec-9-enoyl-sn-glycerol 3-phosphate => CDP-1,2-dihexadec-9-enoylglycerol + Diphosphate  (cytosol)
   Genes: HMPREF9238_RS08260

76. 1-octadec-7-enoyl-sn-glycerol 3-phosphate O-acyltransferase (n-C18:1), EC 2.3.1.51
   1-octadec-11-enoyl-sn-glycerol 3-phosphate + cis-octadec-11-enoyl-[acyl-carrier protein] (n-C18:1) => acyl carrier protein + 1,2-dioctadec-11-enoyl-sn-glycerol 3-phosphate  (cytosol)
   Genes: HMPREF9238_RS00560 or HMPREF9238_RS08090

77. CDP-diacylglycerol synthetase (n-C18:1), EC 2.7.7.41
   CTP + proton + 1,2-dioctadec-11-enoyl-sn-glycerol 3-phosphate => CDP-1,2-dioctadec-11-enoylglycerol + Diphosphate  (cytosol)
   Genes: HMPREF9238_RS08260

78. dihydroxyacetone kinase, EC 2.7.1.29
   ATP + glycerone => ADP + Dihydroxyacetone phosphate + proton  (cytosol)
   Genes: HMPREF9238_RS02160

79. Glycerophosphodiester Phosphodiesterase (Glycerophosphocholine), EC 3.1.4.2, 3.1.4.46
   sn-Glycero-3-phosphocholine + Water => Choline + Glycerol 3-phosphate + proton  (cytosol)
   Genes: HMPREF9238_RS02575 or HMPREF9238_RS06650

80. Lysophospholipase L1 (2-acylglycerophosphotidate, n-C12:0), EC 3.1.1.5
   1-acyl-sn-glycerol 3-phosphate(2-) + Water => laurate + Glycerol 3-phosphate + proton  (cytosol)
   Genes: HMPREF9238_RS03935 or HMPREF9238_RS04350

81. Lysophospholipase L1 (2-acylglycerophosphotidate, n-C14:0), EC 3.1.1.5
   1-tetradecanoyl-sn-glycerol 3-phosphate + Water => Glycerol 3-phosphate + proton + tetradecanoate (n-C14:0)  (cytosol)
   Genes: HMPREF9238_RS03935 or HMPREF9238_RS04350

82. Lysophospholipase L1 (2-acylglycerophosphotidate, n-C14:1), EC 3.1.1.5
   1-tetradec-7-enoyl-sn-glycerol 3-phosphate + Water => Glycerol 3-phosphate + proton + tetradecenoate (n-C14:1)  (cytosol)
   Genes: HMPREF9238_RS03935 or HMPREF9238_RS04350

83. Lysophospholipase L1 (2-acylglycerophosphotidate, n-C16:0), EC 3.1.1.5
   1-hexadecanoyl-sn-glycerol 3-phosphate + Water => Glycerol 3-phosphate + proton + Hexadecanoate (n-C16:0)  (cytosol)
   Genes: HMPREF9238_RS04350 or HMPREF9238_RS03935

84. Lysophospholipase L1 (2-acylglycerophosphotidate, n-C16:1), EC 3.1.1.5
   1-hexadec-9-enoyl-sn-glycerol 3-phosphate + Water => Glycerol 3-phosphate + proton + Hexadecenoate (n-C16:1)  (cytosol)
   Genes: HMPREF9238_RS04350 or HMPREF9238_RS03935

85. Lysophospholipase L1 (2-acylglycerophosphotidate, n-C18:1), EC 3.1.1.5
   1-octadec-11-enoyl-sn-glycerol 3-phosphate + Water => Glycerol 3-phosphate + proton + octadecenoate (n-C18:1)  (cytosol)
   Genes: HMPREF9238_RS04350 or HMPREF9238_RS03935

86. Lysophospholipase L1 (2-acylglycerophosphoethanolamine, n-C12:0), EC 3.1.1.5
   1-Acyl-sn-glycero-3-phosphoethanolamine (n-C12:0) + Water => laurate + sn-Glycero-3-phosphoethanolamine + proton  (cytosol)
   Genes: HMPREF9238_RS03935 or HMPREF9238_RS04350

87. Glycerophosphodiester phosphodiesterase (Glycerophosphoethanolamine), EC 3.1.4.46
   sn-Glycero-3-phosphoethanolamine + Water => Ethanolamine + Glycerol 3-phosphate + proton  (cytosol)
   Genes: HMPREF9238_RS06650 or HMPREF9238_RS02575

88. Lysophospholipase L1 (2-acylglycerophosphoethanolamine, n-C14:0), EC 3.1.1.5
   1-Acyl-sn-glycero-3-phosphoethanolamine (n-C14:0) + Water => sn-Glycero-3-phosphoethanolamine + proton + tetradecanoate (n-C14:0)  (cytosol)
   Genes: HMPREF9238_RS03935 or HMPREF9238_RS04350

89. Lysophospholipase L1 (2-acylglycerophosphoethanolamine, n-C14:1), EC 3.1.1.5
   1-Acyl-sn-glycero-3-phosphoethanolamine (n-C14:1) + Water => sn-Glycero-3-phosphoethanolamine + proton + tetradecenoate (n-C14:1)  (cytosol)
   Genes: HMPREF9238_RS04350 or HMPREF9238_RS03935

90. Lysophospholipase L1 (2-acylglycerophosphoethanolamine, n-C16:0), EC 3.1.1.5
   1-Acyl-sn-glycero-3-phosphoethanolamine (n-C16:0) + Water => sn-Glycero-3-phosphoethanolamine + proton + Hexadecanoate (n-C16:0)  (cytosol)
   Genes: HMPREF9238_RS04350 or HMPREF9238_RS03935

91. Lysophospholipase L1 (2-acylglycerophosphoethanolamine, n-C16:1), EC 3.1.1.5
   1-Acyl-sn-glycero-3-phosphoethanolamine (n-C16:1) + Water => sn-Glycero-3-phosphoethanolamine + proton + Hexadecenoate (n-C16:1)  (cytosol)
   Genes: HMPREF9238_RS03935 or HMPREF9238_RS04350

92. Lysophospholipase L1 (2-acylglycerophosphoethanolamine, n-C18:0), EC 3.1.1.5
   1-Acyl-sn-glycero-3-phosphoethanolamine (n-C18:0) + Water => sn-Glycero-3-phosphoethanolamine + proton + octadecanoate (n-C18:0)  (cytosol)
   Genes: HMPREF9238_RS04350 or HMPREF9238_RS03935

93. Lysophospholipase L1 (2-acylglycerophosphoethanolamine, n-C18:1), EC 3.1.1.5
   1-Acyl-sn-glycero-3-phosphoethanolamine (n-C18:1) + Water => sn-Glycero-3-phosphoethanolamine + proton + octadecenoate (n-C18:1)  (cytosol)
   Genes: HMPREF9238_RS04350 or HMPREF9238_RS03935

94. Lysophospholipase L1 (2-acylglycerophosphoglycerol, n-C12:0), EC 3.1.1.5
   1-Acyl-sn-glycero-3-phosphoglycerol (n-C12:0) + Water => laurate + Glycerophosphoglycerol + proton  (cytosol)
   Genes: HMPREF9238_RS04350 or HMPREF9238_RS03935

95. Glycerophosphodiester phosphodiesterase (Glycerophosphoglycerol), EC 3.1.4.46
   Glycerophosphoglycerol + Water => Glycerol 3-phosphate + Glycerol + proton  (cytosol)
   Genes: HMPREF9238_RS06650 or HMPREF9238_RS02575

96. Lysophospholipase L1 (2-acylglycerophosphoglycerol, n-C14:0), EC 3.1.1.5
   1-Acyl-sn-glycero-3-phosphoglycerol (n-C14:0) + Water => Glycerophosphoglycerol + proton + tetradecanoate (n-C14:0)  (cytosol)
   Genes: HMPREF9238_RS03935 or HMPREF9238_RS04350

97. Lysophospholipase L1 (2-acylglycerophosphoglycerol, n-C14:1), EC 3.1.1.5
   1-Acyl-sn-glycero-3-phosphoglycerol (n-C14:1) + Water => Glycerophosphoglycerol + proton + tetradecenoate (n-C14:1)  (cytosol)
   Genes: HMPREF9238_RS04350 or HMPREF9238_RS03935

98. Lysophospholipase L1 (2-acylglycerophosphoglycerol, n-C16:0), EC 3.1.1.5
   1-Acyl-sn-glycero-3-phosphoglycerol (n-C16:0) + Water => Glycerophosphoglycerol + proton + Hexadecanoate (n-C16:0)  (cytosol)
   Genes: HMPREF9238_RS04350 or HMPREF9238_RS03935

99. Lysophospholipase L1 (2-acylglycerophosphoglycerol, n-C16:1), EC 3.1.1.5
   1-Acyl-sn-glycero-3-phosphoglycerol (n-C16:1) + Water => Glycerophosphoglycerol + proton + Hexadecenoate (n-C16:1)  (cytosol)
   Genes: HMPREF9238_RS04350 or HMPREF9238_RS03935

100. Lysophospholipase L1 (2-acylglycerophosphoglycerol, n-C18:0), EC 3.1.1.5
   1-Acyl-sn-glycero-3-phosphoglycerol (n-C18:0) + Water => Glycerophosphoglycerol + proton + octadecanoate (n-C18:0)  (cytosol)
   Genes: HMPREF9238_RS03935 or HMPREF9238_RS04350

101. Lysophospholipase L1 (2-acylglycerophosphoglycerol, n-C18:1), EC 3.1.1.5
   1-Acyl-sn-glycero-3-phosphoglycerol (n-C18:1) + Water => Glycerophosphoglycerol + proton + octadecenoate (n-C18:1)  (cytosol)
   Genes: HMPREF9238_RS03935 or HMPREF9238_RS04350

102. Lysophospholipase L2 (2-acylglycerophosphotidate, n-C12:0), EC 3.1.1.5
   2-dodecanoyl-sn-glycerol 3-phosphate + Water => laurate + Glycerol 3-phosphate + 2 proton  (cytosol)
   Genes: HMPREF9238_RS04350 or HMPREF9238_RS03935

103. Lysophospholipase L2 (2-acylglycerophosphotidate, n-C14:0), EC 3.1.1.5
   2-tetradecanoyl-sn-glycerol 3-phosphate + Water => Glycerol 3-phosphate + 2 proton + tetradecanoate (n-C14:0)  (cytosol)
   Genes: HMPREF9238_RS03935 or HMPREF9238_RS04350

104. Lysophospholipase L2 (2-acylglycerophosphotidate, n-C14:1), EC 3.1.1.5
   2-tetradec-7-enoyl-sn-glycerol 3-phosphate + Water => Glycerol 3-phosphate + 2 proton + tetradecenoate (n-C14:1)  (cytosol)
   Genes: HMPREF9238_RS03935 or HMPREF9238_RS04350

105. Lysophospholipase L2 (2-acylglycerophosphotidate, n-C16:0), EC 3.1.1.5
   2-hexadecanoyl-sn-glycerol 3-phosphate + Water => Glycerol 3-phosphate + 2 proton + Hexadecanoate (n-C16:0)  (cytosol)
   Genes: HMPREF9238_RS03935 or HMPREF9238_RS04350

106. Lysophospholipase L2 (2-acylglycerophosphotidate, n-C16:1), EC 3.1.1.5
   2-hexadec-9-enoyl-sn-glycerol 3-phosphate + Water => Glycerol 3-phosphate + 2 proton + Hexadecenoate (n-C16:1)  (cytosol)
   Genes: HMPREF9238_RS03935 or HMPREF9238_RS04350

107. Lysophospholipase L2 (2-acylglycerophosphotidate, n-C18:0), EC 3.1.1.5
   2-octadecanoyl-sn-glycerol 3-phosphate + Water => Glycerol 3-phosphate + 2 proton + octadecanoate (n-C18:0)  (cytosol)
   Genes: HMPREF9238_RS03935 or HMPREF9238_RS04350

108. Lysophospholipase L2 (2-acylglycerophosphotidate, n-C18:1), EC 3.1.1.5
   2-octadec-11-enoyl-sn-glycerol 3-phosphate + Water => Glycerol 3-phosphate + 2 proton + octadecenoate (n-C18:1)  (cytosol)
   Genes: HMPREF9238_RS04350 or HMPREF9238_RS03935

109. Lysophospholipase L2 (2-acylglycerophosphoethanolamine, n-C12:0), EC 3.1.1.5
   2-Acyl-sn-glycero-3-phosphoethanolamine (n-C12:0) + Water => laurate + sn-Glycero-3-phosphoethanolamine + proton  (cytosol)
   Genes: HMPREF9238_RS04350 or HMPREF9238_RS03935

110. Lysophospholipase L2 (2-acylglycerophosphoethanolamine, n-C14:0), EC 3.1.1.5
   2-Acyl-sn-glycero-3-phosphoethanolamine (n-C14:0) + Water => sn-Glycero-3-phosphoethanolamine + proton + tetradecanoate (n-C14:0)  (cytosol)
   Genes: HMPREF9238_RS04350 or HMPREF9238_RS03935

111. Lysophospholipase L2 (2-acylglycerophosphoethanolamine, n-C14:1), EC 3.1.1.5
   2-Acyl-sn-glycero-3-phosphoethanolamine (n-C14:1) + Water => sn-Glycero-3-phosphoethanolamine + proton + tetradecenoate (n-C14:1)  (cytosol)
   Genes: HMPREF9238_RS04350 or HMPREF9238_RS03935

112. Lysophospholipase L2 (2-acylglycerophosphoethanolamine, n-C16:0), EC 3.1.1.5
   2-Acyl-sn-glycero-3-phosphoethanolamine (n-C16:0) + Water => sn-Glycero-3-phosphoethanolamine + proton + Hexadecanoate (n-C16:0)  (cytosol)
   Genes: HMPREF9238_RS04350 or HMPREF9238_RS03935

113. Lysophospholipase L2 (2-acylglycerophosphoethanolamine, n-C16:1), EC 3.1.1.5
   2-Acyl-sn-glycero-3-phosphoethanolamine (n-C16:1) + Water => sn-Glycero-3-phosphoethanolamine + proton + Hexadecenoate (n-C16:1)  (cytosol)
   Genes: HMPREF9238_RS03935 or HMPREF9238_RS04350

114. Lysophospholipase L2 (2-acylglycerophosphoethanolamine, n-C18:0), EC 3.1.1.5
   2-Acyl-sn-glycero-3-phosphoethanolamine (n-C18:0) + Water => sn-Glycero-3-phosphoethanolamine + proton + octadecanoate (n-C18:0)  (cytosol)
   Genes: HMPREF9238_RS03935 or HMPREF9238_RS04350

115. Lysophospholipase L2 (2-acylglycerophosphoethanolamine, n-C18:1), EC 3.1.1.5
   2-Acyl-sn-glycero-3-phosphoethanolamine (n-C18:1) + Water => sn-Glycero-3-phosphoethanolamine + proton + octadecenoate (n-C18:1)  (cytosol)
   Genes: HMPREF9238_RS04350 or HMPREF9238_RS03935

116. Lysophospholipase L2 (2-acylglycerophosphoglycerol, n-C12:0), EC 3.1.1.5
   2-Acyl-sn-glycero-3-phosphoglycerol (n-C12:0) + Water => laurate + Glycerophosphoglycerol + proton  (cytosol)
   Genes: HMPREF9238_RS04350 or HMPREF9238_RS03935

117. Lysophospholipase L2 (2-acylglycerophosphoglycerol, n-C14:0), EC 3.1.1.5
   2-Acyl-sn-glycero-3-phosphoglycerol (n-C14:0) + Water => Glycerophosphoglycerol + proton + tetradecanoate (n-C14:0)  (cytosol)
   Genes: HMPREF9238_RS03935 or HMPREF9238_RS04350

118. Lysophospholipase L2 (2-acylglycerophosphoglycerol, n-C14:1), EC 3.1.1.5
   2-Acyl-sn-glycero-3-phosphoglycerol (n-C14:1) + Water => Glycerophosphoglycerol + proton + tetradecenoate (n-C14:1)  (cytosol)
   Genes: HMPREF9238_RS04350 or HMPREF9238_RS03935

119. Lysophospholipase L2 (2-acylglycerophosphoglycerol, n-C16:0), EC 3.1.1.5
   2-Acyl-sn-glycero-3-phosphoglycerol (n-C16:0) + Water => Glycerophosphoglycerol + proton + Hexadecanoate (n-C16:0)  (cytosol)
   Genes: HMPREF9238_RS03935 or HMPREF9238_RS04350

120. Lysophospholipase L2 (2-acylglycerophosphoglycerol, n-C16:1), EC 3.1.1.5
   2-Acyl-sn-glycero-3-phosphoglycerol (n-C16:1) + Water => Glycerophosphoglycerol + proton + Hexadecenoate (n-C16:1)  (cytosol)
   Genes: HMPREF9238_RS03935 or HMPREF9238_RS04350

121. Lysophospholipase L2 (2-acylglycerophosphoglycerol, n-C18:0), EC 3.1.1.5
   2-Acyl-sn-glycero-3-phosphoglycerol (n-C18:0) + Water => Glycerophosphoglycerol + proton + octadecanoate (n-C18:0)  (cytosol)
   Genes: HMPREF9238_RS03935 or HMPREF9238_RS04350

122. Lysophospholipase L2 (2-acylglycerophosphoglycerol, n-C18:1), EC 3.1.1.5
   2-Acyl-sn-glycero-3-phosphoglycerol (n-C18:1) + Water => Glycerophosphoglycerol + proton + octadecenoate (n-C18:1)  (cytosol)
   Genes: HMPREF9238_RS04350 or HMPREF9238_RS03935

123. Malonyl-ACP synthase
   Acetoacetyl-ACP + Carbon dioxide + Coenzyme A => Acetyl-CoA + proton + Malonyl-[acyl-carrier protein]  (cytosol)

Subsystem: Glycerophospholipid metabolism